# Polyketide sugar unit biosynthesis - Flagellimonas aurea
KEGG pathway faw00523
Organism: Flagellimonas aurea (Prokaryotes > Bacteria > Bacteroidota > Flagellimonas)
Genes are placed on KEGG's reference pathway by orthology. The organism may not use every step.
Only part of this genome's gene assignments is listed here.
Class: Metabolism > Metabolism of terpenoids and polyketides

Reactions
- dTDP-4-dehydro-beta-L-rhamnose => dTDP-L-rhamnose. dTDP-L-rhamnose + NADP+ <=> dTDP-4-dehydro-beta-L-rhamnose + NADPH + H+ (R02777, EC 1.1.1.133). Catalysed by dTDP-4-dehydrorhamnose reductase: rfbD (ABWH94_03535).

Modules complete in this genome
- dTDP-L-Rha biosynthesis, Glc-1P => dTDP-L-Rha (M00793)
